Organism: Halorhodospira halochloris. Proteins placed by automatic annotation (unreviewed entries).

Member: molybdopterin synthase (EC 2.8.1.12). Genes: HH1059_22830 (A0A110B4C8)
  2 [molybdopterin-synthase sulfur-carrier protein]-C-terminal-Gly-aminoethanethioate + cyclic pyranopterin phosphate + H2O = molybdopterin + 2 [molybdopterin-synthase sulfur-carrier protein]-C-terminal Gly-Gly + 2 H(+) [RHEA:26333]
Member: molybdopterin molybdotransferase (EC 2.10.1.1). Genes: moeA (HH1059_22800, A0A0X8XAL9)
  adenylyl-molybdopterin + molybdate = Mo-molybdopterin + AMP + H(+) [RHEA:35047]
Member: GTP 3',8-cyclase (EC 4.1.99.22). Genes: moaA (HH1059_22860, A0A0X8X6C5)
  GTP + AH2 + S-adenosyl-L-methionine = (8S)-3',8-cyclo-7,8-dihydroguanosine 5'-triphosphate + 5'-deoxyadenosine + L-methionine + A + H(+) [RHEA:49576]
Other members. Genes: HH1059_22850 (A0A0X8X650), moaC (HH1059_22810, A0A110B0Y6)

Pathway: molybdopterin biosynthesis (cofactor biosynthesis) in Halorhodospira halochloris.
